Menaquinone biosynthesis in Paralcaligenes ureilyticus

Class: Quinol/quinone metabolism. Proteins placed by automatic annotation (unreviewed entries).

Sub-pathway: menaquinol from 1,4-dihydroxy-2-naphthoate
Step 2 of 2: demethylmenaquinone methyltransferase (EC 2.1.1.163); 2-methoxy-6-polyprenyl-1,4-benzoquinol methylase (EC 2.1.1.201). Genes: ubiE (EDC26_101427, A0A4V2UZF9)
  a 2-demethylmenaquinol + S-adenosyl-L-methionine = a menaquinol + S-adenosyl-L-homocysteine + H(+) [RHEA:42640]
  a 2-methoxy-6-(all-trans-polyprenyl)benzene-1,4-diol + S-adenosyl-L-methionine = a 5-methoxy-2-methyl-3-(all-trans-polyprenyl)benzene-1,4-diol + S-adenosyl-L-homocysteine + H(+) [RHEA:28286]
